Organism: Spirodela polyrhiza
Source: MapMan bin assignment (MapMan store resource 545)

Genes assigned to this bin (2):
- spipo3g0033700
- spipo3g0033900

MapMan bin: RNA processing > pre-RNA splicing > U2-type-intron-specific major spliceosome > U1/U2/U4/U5-associated Sm accessory ribonucleoprotein complex > component Sm-D2
Identifier: 16.1.1.6.3
Parent bin: RNA processing > pre-RNA splicing > U2-type-intron-specific major spliceosome > U1/U2/U4/U5-associated Sm accessory ribonucleoprotein complex
